Phospholipid metabolism in Trema orientale

Class: Lipid metabolism. Proteins placed by automatic annotation (unreviewed entries).

Other members. Genes: TorRG33x02_190150 (A0A2P5EHZ1)
